UDP-alpha-D-glucuronate biosynthesis in Pseudomonas chlororaphis

Class: Nucleotide-sugar biosynthesis. Proteins placed by automatic annotation (unreviewed entries).

Sub-pathway: UDP-alpha-D-glucuronate from UDP-alpha-D-glucose
Step 1 of 1: UDP-glucose 6-dehydrogenase (EC 1.1.1.22). Genes: VM99_14915 (A0A0G3GFH8), VM99_19300 (A0A0G3GFY9)
  UDP-alpha-D-glucose + 2 NAD(+) + H2O = UDP-alpha-D-glucuronate + 2 NADH + 3 H(+) [RHEA:23596]
